Myxococcus sp. MxC21-1

Carbohydrate-active enzymes of this genome, by CAZy family (locus or protein name [GenBank protein]).
Taxonomy ID: 3041439
Lineage: cellular organisms; Bacteria; Pseudomonadati; Myxococcota; Myxococcia; Myxococcales; Cystobacterineae; Myxococcaceae; Myxococcus; unclassified Myxococcus
Glycoside Hydrolases (GH) in 46 proteins; GlycosylTransferases (GT) in 62 proteins; Polysaccharide Lyases (PL) in 4 proteins; Carbohydrate Esterases (CE) in 3 proteins; Auxiliary Activitys (AA) in 1 proteins; Carbohydrate-Binding Modules (CBM) in 32 proteins

GH1 (2): QEG98_36570 [WNZ66103.1]; QEG98_35230 [WNZ61116.1]
GH3 (1): QEG98_36985 (NagZ) [WNZ61412.1]
GH5 (1): QEG98_21820 (fragment) [WNZ58786.1]
GH13 (4): QEG98_19740 [WNZ65642.1]; QEG98_19685 (TreS) [WNZ65634.1]; QEG98_08615 (TreY) [WNZ63746.1]; QEG98_15155 [WNZ64863.1]
GH15 (5): QEG98_39925 (fragment) [WNZ66131.1]; QEG98_41435 (fragment) [WNZ62200.1]; QEG98_00210 [WNZ62322.1]; QEG98_34630 [WNZ61005.1]; QEG98_41440 (fragment) [WNZ62201.1]
GH16 (1): QEG98_36535 [WNZ61336.1]
GH16+CBM61 (1): QEG98_26000 [WNZ59501.1]
GH23 (9): QEG98_21535 [WNZ58733.1]; QEG98_16485 [WNZ65088.1]; QEG98_17920 [WNZ65961.1]; QEG98_01260 (fragment) [WNZ62505.1]; QEG98_35585 [WNZ61178.1]; QEG98_18025 [WNZ65351.1]; QEG98_25000 [WNZ59333.1]; QEG98_41935 [WNZ66230.1]; QEG98_28160 (fragment) [WNZ59880.1]
GH23+CBM50+CBM50+CBM50 (1): QEG98_31230 [WNZ60425.1]
GH43 (1): QEG98_28890 [WNZ60016.1]
GH44 (1): QEG98_41675 (fragment) [WNZ62241.1]
GH57 (1): QEG98_16015 [WNZ65012.1]
GH77 (1): QEG98_03130 (fragment) [WNZ62827.1]
GH171 (1): QEG98_22345 [WNZ58879.1]
GH183+CBMnc+CBMnc (1): QEG98_24885 [WNZ59313.1]
GH186 (1): QEG98_12600 [WNZ64436.1]
GH191 (1): QEG98_35160 [WNZ61103.1]
GHnc (2): QEG98_40930 [WNZ62112.1]; QEG98_11300 [WNZ64201.1]
GT1 (5): QEG98_03465 (fragment) [WNZ62887.1]; QEG98_08385 [WNZ63705.1]; QEG98_07815 [WNZ63614.1]; QEG98_01770 [WNZ62591.1]; QEG98_23845 [WNZ59131.1]
GT2 (16): QEG98_18640 [WNZ65463.1]; QEG98_24950 [WNZ59326.1]; QEG98_25480 [WNZ59415.1]; QEG98_41535 [WNZ62218.1]; QEG98_05040 [WNZ63154.1]; QEG98_05980 [WNZ63301.1]; QEG98_18570 [WNZ65450.1]; QEG98_37890 [WNZ61574.1]; QEG98_05975 [WNZ63300.1]; QEG98_12455 [WNZ64410.1]; QEG98_07920 (fragment) [WNZ63633.1]; QEG98_29340 (fragment) [WNZ60094.1]; QEG98_31540 [WNZ60478.1]; QEG98_29520 [WNZ60126.1]; QEG98_10355 [WNZ64045.1]; QEG98_05910 [WNZ63290.1]
GT4 (24): QEG98_05950 (fragment) [WNZ65866.1]; QEG98_41620 [WNZ62232.1]; QEG98_25450 [WNZ59410.1]; QEG98_06010 [WNZ63306.1]; QEG98_19350 [WNZ65579.1]; QEG98_05940 [WNZ63296.1]; QEG98_15615 [WNZ64941.1]; QEG98_05925 [WNZ63293.1]; QEG98_05955 (fragment) [WNZ66181.1]; QEG98_04505 [WNZ63062.1]; QEG98_41645 [WNZ62236.1]; QEG98_17510 (ExoP) [WNZ65262.1]; QEG98_40210 [WNZ61987.1]; QEG98_05945 [WNZ63297.1]; QEG98_29320 (fragment) [WNZ60091.1]; QEG98_12475 [WNZ64414.1]; QEG98_24925 [WNZ59321.1]; QEG98_05935 [WNZ63295.1]; QEG98_17505 (ExoO) [WNZ65261.1]; QEG98_16205 (ExoK) [WNZ65041.1]; QEG98_05920 [WNZ63292.1]; QEG98_40205 [WNZ61986.1]; QEG98_34745 (BshA) [WNZ61027.1]; QEG98_05960 [WNZ63298.1]
GT4+GT2 (1): QEG98_24935 [WNZ59323.1]
GT5 (1): QEG98_07180 (GlgA) [WNZ63498.1]
GT9 (1): QEG98_25425 [WNZ59406.1]
GT19 (1): QEG98_25475 (LpxB) [WNZ59414.1]
GT20 (1): QEG98_06875 [WNZ63449.1]
GT21 (1): QEG98_25875 [WNZ59478.1]
GT26 (1): QEG98_41680 [WNZ62242.1]
GT28 (1): QEG98_30760 (MurG) [WNZ60342.1]
GT30 (1): QEG98_25455 [WNZ59411.1]
GT35 (1): QEG98_32040 [WNZ60564.1]
GT51 (2): QEG98_32490 [WNZ60642.1]; QEG98_29120 (MtgA) [WNZ60060.1]
GT119 (2): QEG98_14030 (RodA) [WNZ65923.1]; QEG98_30765 (FtsW) [WNZ60343.1]
GTnc (2): QEG98_10295 [WNZ64040.1]; QEG98_29540 [WNZ60129.1]
PL6 (1): QEG98_11355 [WNZ64211.1]
PL9 (1): QEG98_34915 [WNZ61060.1]
PL12 (1): QEG98_14270 [WNZ65925.1]
PLnc (1): QEG98_11350 [WNZ64210.1]
CE1 (1): QEG98_00080 [WNZ62298.1]
CE2 (1): QEG98_11735 [WNZ64281.1]
CE11 (1): QEG98_26960 (LpxC) [WNZ59669.1]
AA10+CBM73 (1): QEG98_15700 [WNZ64957.1]
CBM4+GH6 (1): QEG98_26105 [WNZ59517.1]
CBM12+GH18 (1): QEG98_15660 [WNZ64949.1]
CBM13 (1): QEG98_29970 [WNZ60206.1]
CBM13+GH19 (1): QEG98_24435 [WNZ59230.1]
CBM20 (1): QEG98_29560 (fragment) [WNZ66058.1]
CBM32 (4): QEG98_29045 [WNZ66052.1]; QEG98_15375 [WNZ64901.1]; QEG98_03215 [WNZ62842.1]; QEG98_26710 [WNZ59619.1]
CBM32+CBM32+CBM32 (1): QEG98_26695 [WNZ59616.1]
CBM48+GH13 (6): QEG98_02645 (GlgX) [WNZ62737.1]; QEG98_08620 (GlgX) [WNZ63747.1]; QEG98_29575 [WNZ60133.1]; QEG98_29480 [WNZ60118.1]; QEG98_19675 (GlgB) [WNZ65632.1]; QEG98_03210 (TreZ) [WNZ62841.1]
CBM50 (8): QEG98_22875 [WNZ58969.1]; QEG98_30065 [WNZ60224.1]; QEG98_02580 [WNZ62725.1]; QEG98_16045 [WNZ65017.1]; QEG98_12170 [WNZ64358.1]; QEG98_03310 [WNZ62861.1]; QEG98_28865 [WNZ60011.1]; QEG98_23960 [WNZ59151.1]
CBM50+CBM50+CBM50+GH19 (1): QEG98_41320 [WNZ62181.1]
CBM50+GH23 (1): QEG98_12305 [WNZ64383.1]
CBM63 (1): QEG98_19150 [WNZ65544.1]
CBMnc (1): QEG98_36220 [WNZ61284.1]